One subsystem of AGORA2 Selenomonas bovis 8 14 1, a genome-scale metabolic model of Selenomonas bovis 8 14 1, version 2.01: 5 reactions and 7 genes.

1. D-Fructose 1-Phosphate D-Glyceraldehyde-3-Phosphate-Lyase, EC 4.1.2.13
   D-Fructose 1-phosphate <-> Dihydroxyacetone phosphate + D-Glyceraldehyde  (cytosol)
   Genes: T485_RS0101880

2. Mannose-1-Phosphate Guanylyltransferase (GDP), EC 2.7.7.22
   GDP + H+ + D-Mannose 1-phosphate -> GDP-alpha-D-mannose(2-) + phosphate  (cytosol)
   Genes: T485_RS0102875

3. Alpha-galactosidase (EC 3.2.1.22)
   H2O + mannotriose (beta-1,4) <-> D-Galactose + Melibiose  (cytosol)
   Genes: T485_RS0103370

4. Phosphomannomutase, EC 5.4.2.8
   D-Mannose 1-phosphate <-> D-Mannose 6-phosphate  (cytosol)
   Genes: T485_RS0107445 or T485_RS0108045

5. Mannose-6-Phosphate Isomerase, EC 5.3.1.8
   D-Mannose 6-phosphate <-> D-Fructose 6-phosphate  (cytosol)
   Genes: T485_RS0108030 or T485_RS0102795

Subsystem: Fructose and mannose metabolism